2786956.3 (emmamglass/ProbioticsAndWomensHealth): Glutathione metabolism
Organism: Phocaeicola faecalis
5 reactions and 9 genes.
The model file names no subsystems; reactions are grouped by the subsystem or pathway that their identifiers have in BiGG, VMH, KEGG or MetaCyc, so a group may be only a fragment of its pathway.
The model names genes by KEGG entries, such as bvu:BVU_1927. These are probably homologs, not this organism's own genes.

- R-S-Cysteinylglycine + H2O <=> R-S-Alanine + Glycine in the cytosol. Cytosol Aminopeptidase (EC 3.4.11.1, 3.4.11.2, 3.4.11.23), encoded by bvu:BVU_1927 or selt:BCS37_04265 or bvu:BVU_1274 or nco:AAW31_09975 or nit:NAL212_2064 or bvu:BVU_2372.
- Cys-Gly + H2O <=> Glycine + L-Cysteine in the cytosol. L-cysteinylglycine dipeptidase (EC 3.4.11.1, 3.4.11.2, 3.4.11.23), encoded by bvu:BVU_1927 or selt:BCS37_04265 or bvu:BVU_1274 or nco:AAW31_09975 or nit:NAL212_2064 or bvu:BVU_2372.
- NADP + Isocitrate => NADPH + CO2 + 2-Oxoglutarate in the cytosol. Isocitrate Dehydrogenase (Nadp+) (EC 1.1.1.42), encoded by bdo:EL88_17475.
- Oxidized glutathione + NADPH + H+ <=> NADP + 2 GSH in the cytosol. Glutathione Reductase (Nadph) (EC 1.6.4.2, 1.8.1.7), encoded by llm:llmg_2331.
- H2O2 + 2 GSH => 2 H2O + Oxidized glutathione in the cytosol. GLUTATHIONE PEROXIDASE 6 (EC 1.11.1.9), encoded by salh:HMF8227_01363.

Genes: llm:llmg_2331, bvu:BVU_1927, selt:BCS37_04265, bvu:BVU_1274, nco:AAW31_09975, nit:NAL212_2064, bvu:BVU_2372, bdo:EL88_17475, salh:HMF8227_01363